Organism: Methanobrevibacter ruminantium M1. Proteins placed by automatic annotation (unreviewed entries).

Member: lactaldehyde dehydrogenase (EC 1.2.1.22). Genes: cofA (mru_0672, D3E1W2)
  (S)-lactaldehyde + NAD(+) + H2O = (S)-lactate + NADH + 2 H(+) [RHEA:14277]
Member: coenzyme F420-1:gamma-L-glutamate ligase (EC 6.3.2.34); coenzyme F420-0:L-glutamate ligase (EC 6.3.2.31). Genes: cofE (mru_1842, D3DZL4)
  oxidized coenzyme F420-1 + GTP + L-glutamate = oxidized coenzyme F420-2 + GDP + phosphate + H(+) [RHEA:30523]
  oxidized coenzyme F420-0 + GTP + L-glutamate = oxidized coenzyme F420-1 + GDP + phosphate + H(+) [RHEA:30555]
Member: 2-phospho-L-lactate transferase (EC 2.7.8.28). Genes: cofD (mru_1844, D3DZL6)
  (2S)-lactyl-2-diphospho-5'-guanosine + 7,8-didemethyl-8-hydroxy-5-deazariboflavin = oxidized coenzyme F420-0 + GMP + H(+) [RHEA:63444]
Other members. Genes: fucA (mru_2213, D3E1H8)

Pathway: coenzyme F420 biosynthesis (cofactor biosynthesis) in Methanobrevibacter ruminantium M1.
